Organism: Sulfurihydrogenibium yellowstonense SS-5. Proteins placed by automatic annotation (unreviewed entries).

Sub-pathway: protoheme from protoporphyrin-IX
Step 1 of 1: protoporphyrin ferrochelatase (EC 4.98.1.1); coproporphyrin ferrochelatase (EC 4.99.1.9). Genes: hemH (SULYE_1532, C4FLS9)
  heme b + 2 H(+) = protoporphyrin IX + Fe(2+) [RHEA:22584]
  Fe-coproporphyrin III + 2 H(+) = coproporphyrin III + Fe(2+) [RHEA:49572]

Pathway: protoheme biosynthesis (porphyrin-containing compound metabolism) in Sulfurihydrogenibium yellowstonense SS-5.
